# Nutrient uptake > nitrogen assimilation > ammonium assimilation > glutamine synthetase activities

Organism: Coffea canephora
Source: MapMan bin assignment (PLAZA 5.0)

Nutrient uptake > nitrogen assimilation > ammonium assimilation > glutamine synthetase activities > cytosolic glutamine synthetase (GLN1) (2):
Cc04_g05960, Cc07_g13290

Nutrient uptake > nitrogen assimilation > ammonium assimilation > glutamine synthetase activities > plastidial glutamine synthetase (GLN2) (1):
Cc03_g02940

Identifier: 25.1.4.1
Parent bin: Nutrient uptake > nitrogen assimilation > ammonium assimilation
Child terms with annotated genes: Nutrient uptake > nitrogen assimilation > ammonium assimilation > glutamine synthetase activities > cytosolic glutamine synthetase (GLN1) (2); Nutrient uptake > nitrogen assimilation > ammonium assimilation > glutamine synthetase activities > plastidial glutamine synthetase (GLN2) (1)
